Pathway: O-Antigen repeat unit biosynthesis - Mycobacterium basiliense
KEGG pathway mbai00542
Organism: Mycobacterium basiliense (Prokaryotes > Bacteria > Actinomycetota > Mycobacterium)
The steps and any description are KEGG's general ones. This genome's genes are matched to them by orthology.
Class: Metabolism > Glycan biosynthesis and metabolism

[Genes]
  wecA (MB901379_03562): Decaprenyl-phosphate N-acetylglucosaminephosphotransferase [K02851; EC 2.7.8.33, 2.7.8.35]
